Organism: Polaribacter pectinis. Proteins placed by automatic annotation (unreviewed entries).

Sub-pathway: L-leucine from 3-methyl-2-oxobutanoate
Step 2 of 4: 3-isopropylmalate dehydratase (EC 4.2.1.33). Genes: leuD (H9W90_05540, A0A7G9LD85), leuC (H9W90_05545, A0A7G9LD86)
  (2R,3S)-3-isopropylmalate = (2S)-2-isopropylmalate [RHEA:32287]
Step 3 of 4: 3-isopropylmalate dehydrogenase (EC 1.1.1.85). Genes: leuB (H9W90_13920, A0A7G9L9H2), leuB (H9W90_05530, A0A7G9LD83)
  (2R,3S)-3-isopropylmalate + NAD(+) = 4-methyl-2-oxopentanoate + CO2 + NADH [RHEA:32271]
Step 4 of 4: branched-chain-amino-acid transaminase (EC 2.6.1.42). Genes: H9W90_00400 (A0A7G9LAG9)
  L-leucine + 2-oxoglutarate = 4-methyl-2-oxopentanoate + L-glutamate [RHEA:18321]
  L-valine + 2-oxoglutarate = 3-methyl-2-oxobutanoate + L-glutamate [RHEA:24813]
  L-isoleucine + 2-oxoglutarate = (S)-3-methyl-2-oxopentanoate + L-glutamate [RHEA:24801]

Pathway: L-leucine biosynthesis (amino-acid biosynthesis) in Polaribacter pectinis.
